Downregulation of SMAD2/3:SMAD4 transcriptional activity

Organism: Canis familiaris
Source: Reactome R-CFA-2173795; GO: negative regulation of transcription by RNA polymerase II (GO:0000122)

Inferred computationally, by protein orthology, from the curated human pathway; names of forms and residue numbers follow that pathway's proteins.

Parent pathway: Transcriptional activity of SMAD2/SMAD3:SMAD4 heterotrimer

Evidence (PubMed): 10199400, 16751101, 10535941, 11389444, 10485843, 19135894, 10549282, 19917253, 22045334, 10531062, 21095583, 11427533, 17591695

Steps, following the curated links (steps without a link are placed after those that make their inputs):

(1) PPM1A protein phosphatase binds phosphorylated SMAD2/3
Reaction: PPM1A + p-2S-SMAD2,3:SMAD4 -> p-2S-SMAD2,3:SMAD4:PPM1A
Compartment: nucleoplasm
Where:
  p-2S-SMAD2,3:SMAD4 = any of p-2S-SMAD3:p-2S-SMAD3:SMAD4, p-2S-SMAD2:p-2S-SMAD2:SMAD4, p-2S-SMAD2:p-2S-SMAD3:SMAD4
  p-2S-SMAD3:p-2S-SMAD3:SMAD4 = complex of 2 phospho-Madh3 {O-phospho-L-serine at 423, O-phospho-L-serine at 425}, SMAD4
  p-2S-SMAD2:p-2S-SMAD2:SMAD4 = complex of SMAD4, 2 phospho-SMAD2 {O-phospho-L-serine at 465, O-phospho-L-serine at 467}
  p-2S-SMAD2:p-2S-SMAD3:SMAD4 = complex of SMAD4, phospho-Madh3 {O-phospho-L-serine at 423, O-phospho-L-serine at 425}, phospho-SMAD2 {O-phospho-L-serine at 465, O-phospho-L-serine at 467}
  p-2S-SMAD2,3:SMAD4:PPM1A = complex of PPM1A, p-2S-SMAD2,3:SMAD4
Evidence (PubMed): 16751101
Follows, from another pathway: The SMAD2/3:SMAD4 complex transfers to the nucleus (in SMAD2/SMAD3:SMAD4 heterotrimer regulates transcription)
Next: step 2

(2) PPM1A dephosphorylates nuclear SMAD2/3
Reaction: 2 H2O + p-2S-SMAD2,3:SMAD4:PPM1A -> 3 SMAD4 + PPM1A + 2 Pi + 3 SMAD2,3
Compartment: nucleoplasm
Catalyst: p-2S-SMAD2,3:SMAD4:PPM1A, protein serine/threonine phosphatase activity (active unit: PPM1A) (EC 3.1.3.16)
Where:
  SMAD2,3 = any of Madh3, SMAD2
Evidence (PubMed): 16751101
Next: step 3

(3) Dephosphorylated SMAD2/3 translocates to the cytosol
Reaction: SMAD2,3 [nucleoplasm] -> SMAD2,3 [cytosol]
Evidence (PubMed): 16751101

(4) MAPK1 and MAPK3 phosphorylate SMAD2 and SMAD3
Reaction: 2 ATP + SMAD2,3 -> p-S250-SMAD2,p-S208-SMAD3 + 2 ADP
Compartment: cytosol
Catalyst: p-ERK dimer, protein serine/threonine kinase activity (EC 2.7.11.-)
Where:
  p-S250-SMAD2,p-S208-SMAD3 = any of phospho-Madh3 {O-phospho-L-serine at 208}, phospho-SMAD2 {O-phospho-L-serine at 250}
  p-ERK dimer = any of p-T202, Y204 MAPK3 dimer, p-T185,Y187 MAPK1 dimer
  p-T202, Y204 MAPK3 dimer = complex of 2 phospho-MAPK3(2-379) {O-phospho-L-threonine at 202, O4'-phospho-L-tyrosine at 204}
  p-T185,Y187 MAPK1 dimer = complex of 2 phospho-MAPK1
  phospho-MAPK1: with O-phospho-L-threonine at 185, O4'-phospho-L-tyrosine at 187
Evidence (PubMed): 29577978, 27153775, 10197981, 16156666, 12193595
Follows, from another pathway: JAK1-activated RAF1 phosphorylates MAPKs (in IFNG signaling activates MAPKs)

(5) NEDD4L binds phosphorylated linker region of SMAD2/3
Reaction: NEDD4L + p-T,2S-SMAD2,3:SMAD4 -> p-T-2S-SMAD2,3:SMAD4:NEDDL4
Compartment: nucleoplasm
Where:
  p-T,2S-SMAD2,3:SMAD4 = any of p-T,2S-SMAD2:p-T,2S-SMAD2:SMAD4, p-T,2S-SMAD2:p-T,2S-SMAD3:SMAD4, p-T,2S-SMAD3:p-T,2S-SMAD3:SMAD4
  p-T,2S-SMAD2:p-T,2S-SMAD2:SMAD4 = complex of SMAD4, 2 phospho-SMAD2 {O-phospho-L-serine at 465, O-phospho-L-serine at 467, O-phospho-L-threonine at 220}
  p-T,2S-SMAD2:p-T,2S-SMAD3:SMAD4 = complex of SMAD4, phospho-Madh3 {O-phospho-L-serine at 423, O-phospho-L-serine at 425, O-phospho-L-threonine at 179}, phospho-SMAD2 {O-phospho-L-serine at 465, O-phospho-L-serine at 467, O-phospho-L-threonine at 220}
  p-T,2S-SMAD3:p-T,2S-SMAD3:SMAD4 = complex of SMAD4, 2 phospho-Madh3 {O-phospho-L-serine at 423, O-phospho-L-serine at 425, O-phospho-L-threonine at 179}
  p-T-2S-SMAD2,3:SMAD4:NEDDL4 = complex of NEDD4L, p-T,2S-SMAD2,3:SMAD4
Evidence (PubMed): 19917253
Follows, from another pathway: Phosphorylation of SMAD2 and SMAD3 linker regions by CDK8 or CDK9 (in SMAD2/SMAD3:SMAD4 heterotrimer regulates transcription)
Next: step 6

(6) NEDD4L ubiquitinates SMAD2/3
Reaction: p-T-2S-SMAD2,3:SMAD4:NEDDL4 + 2 Ubiquitin -> Ub-p-T-2S-SMAD2,3:SMAD4 + NEDD4L
Compartment: nucleoplasm
Where:
  Ubiquitin = any of RPS27A(1-76) homologue A0A8I3NUE4, UBA52(1-76) homologue A0A8I3PFZ3, RPS27A(1-76), UBA52(1-76)
  Ub-p-T-2S-SMAD2,3:SMAD4 = complex of 2 Ubiquitin, p-T,2S-SMAD2,3:SMAD4
Evidence (PubMed): 19917253
Next: step 7

(7) Degradation of SMAD2/3:SMAD4 complex (degradation)
Reaction: Ub-p-T-2S-SMAD2,3:SMAD4 -> (degraded)
Compartment: nucleoplasm
Evidence (PubMed): 19917253

(8) TRIM33 (Ectodermin) binds SMAD heterotrimer in the nucleus
Reaction: TRIM33 + p-2S-SMAD2,3:SMAD4 -> p-SMAD2,3:SMAD4:TRIM33
Compartment: nucleoplasm
Where:
  p-SMAD2,3:SMAD4:TRIM33 = complex of TRIM33, p-2S-SMAD2,3:SMAD4
Evidence (PubMed): 15820681, 16751102, 19135894
Follows, from another pathway: The SMAD2/3:SMAD4 complex transfers to the nucleus (in SMAD2/SMAD3:SMAD4 heterotrimer regulates transcription)
Next: step 9

(9) TRIM33 monoubiquitinates SMAD4
Reaction: p-SMAD2,3:SMAD4:TRIM33 + 3 Ubiquitin -> TRIM33 + 3 Phospho-R-SMAD + 3 Ub-SMAD4
Compartment: nucleoplasm
Catalyst: p-SMAD2,3:SMAD4:TRIM33, ubiquitin-protein transferase activity (active unit: TRIM33) (EC 6.3.2.19)
Where:
  Phospho-R-SMAD = any of phospho-SMAD2 {O-phospho-L-serine at 465, O-phospho-L-serine at 467}, phospho-Madh3 {O-phospho-L-serine at 423, O-phospho-L-serine at 425}
  Ub-SMAD4: with ubiquitinylated lysine
Evidence (PubMed): 15820681, 19135894
Next: step 10

(10) Ubiquitinated SMAD4 translocates from the nucleus to the cytosol
Reaction: Ub-SMAD4 [nucleoplasm] -> Ub-SMAD4 [cytosol]
Evidence (PubMed): 15820681, 19135894

(11) PARP1 binds SMAD2/3:SMAD4 heterotrimer
Reaction: PARP1 + p-2S-SMAD2,3:SMAD4 -> p-2S-SMAD2,3:SMAD4:PARP1
Compartment: nucleoplasm
Where:
  p-2S-SMAD2,3:SMAD4:PARP1 = complex of PARP1, p-2S-SMAD2,3:SMAD4
Evidence (PubMed): 21095583
Follows, from another pathway: The SMAD2/3:SMAD4 complex transfers to the nucleus (in SMAD2/SMAD3:SMAD4 heterotrimer regulates transcription)
Next: step 12

(12) PARP1 ADP-ribosylates SMAD3 and SMAD4
Reaction: NAD + p-2S-SMAD2,3:SMAD4:PARP1 -> PARP1 + PAR-SMAD2,3:PAR-SMAD4 + NAM
Compartment: nucleoplasm
Catalyst: p-2S-SMAD2,3:SMAD4:PARP1, NAD+ poly-ADP-ribosyltransferase activity (active unit: PARP1) (EC 2.4.2.30)
Where:
  PAR-SMAD2,3:PAR-SMAD4 = any of PAR-SMAD3:PAR-SMAD3:PAR-SMAD4, p-2S-SMAD2:PAR-SMAD3:PAR-SMAD4, p-2S-SMAD2:p-2S-SMAD2:PAR-SMAD4
  PAR-SMAD3:PAR-SMAD3:PAR-SMAD4 = complex of RibC-SMAD4, 2 phospho-Madh3 {O-phospho-L-serine at 423, O-phospho-L-serine at 425, L-glutamyl-5-poly(ADP-ribose) at 50, L-glutamyl-5-poly(ADP-ribose) at 52}
  RibC-SMAD4: with adenosine diphosphoribosyl (ADP-ribosyl) modified residue
  p-2S-SMAD2:PAR-SMAD3:PAR-SMAD4 = complex of RibC-SMAD4, phospho-Madh3 {O-phospho-L-serine at 423, O-phospho-L-serine at 425, L-glutamyl-5-poly(ADP-ribose) at 50, L-glutamyl-5-poly(ADP-ribose) at 52}, phospho-SMAD2 {O-phospho-L-serine at 465, O-phospho-L-serine at 467}
  p-2S-SMAD2:p-2S-SMAD2:PAR-SMAD4 = complex of RibC-SMAD4, 2 phospho-SMAD2 {O-phospho-L-serine at 465, O-phospho-L-serine at 467}
  NAM = nicotinamide
Evidence (PubMed): 21095583

(13) SMURF2 binds SMAD3 phosphorylated in the linker region
Reaction: SMURF2 + p-T,2S-SMAD2,3:SMAD4 -> p-T-2S-SMAD2,3:SMAD4:SMURF2
Compartment: nucleoplasm
Where:
  p-T-2S-SMAD2,3:SMAD4:SMURF2 = complex of SMURF2, p-T,2S-SMAD2,3:SMAD4
Evidence (PubMed): 22045334
Follows, from another pathway: Phosphorylation of SMAD2 and SMAD3 linker regions by CDK8 or CDK9 (in SMAD2/SMAD3:SMAD4 heterotrimer regulates transcription)
Next: step 14

(14) SMURF2 monoubiquitinates SMAD3
Reaction: p-T-2S-SMAD2,3:SMAD4:SMURF2 + 6 Ubiquitin -> 3 SMAD4 + SMURF2 + 3 Ub,p-T,S-SMAD2/3
Compartment: nucleoplasm
Catalyst: p-T-2S-SMAD2,3:SMAD4:SMURF2, ubiquitin-protein transferase activity (active unit: SMURF2) (EC 6.3.2.19)
Where:
  Ub,p-T,S-SMAD2/3 = any of phospho-Madh3 {O-phospho-L-serine at 423, O-phospho-L-serine at 425, O-phospho-L-threonine at 179, ubiquitinylated lysine}, phospho-SMAD2 {O-phospho-L-serine at 465, O-phospho-L-serine at 467, O-phospho-L-threonine at 220, ubiquitinylated lysine}
Evidence (PubMed): 22045334

(15) Degradation of ubiquitinated SKI/SKIL (degradation)
Reaction: Ub-SKI/Ub-SKIL -> (degraded)
Compartment: nucleoplasm
Where:
  Ub-SKI/Ub-SKIL = complex of SKI/SKIL, Ubiquitin
  SKI/SKIL = any of SKI, SKIL
Evidence (PubMed): 17510063, 17591695, 11389444

(16) Ubiquitin-dependent degradation of the SMAD complex terminates TGF-beta signaling (degradation)
Reaction: p-2S-SMAD2,3:SMAD4 -> (degraded)
Compartment: nucleoplasm
Catalyst: Nuclear ubiquitin ligase, ubiquitin-protein transferase activity
Where:
  Nuclear ubiquitin ligase = any of UBE2D1 (LOC119876769), UBE2D3
Evidence (PubMed): 10587642, 10587654
Follows, from another pathway: The SMAD2/3:SMAD4 complex transfers to the nucleus (in SMAD2/SMAD3:SMAD4 heterotrimer regulates transcription)

(17) TGIF recruits HDAC1 to SMAD2/3:SMAD4 heterotrimer
Reaction: TGIF + HDAC1 + p-2S-SMAD2,3:SMAD4 -> p-2S-SMAD2/3:SMAD4:TGIF:HDAC1
Compartment: nucleoplasm
Where:
  TGIF = any of TGIF1 (LOC119877796), TGIF2
  p-2S-SMAD2/3:SMAD4:TGIF:HDAC1 = complex of TGIF, HDAC1, p-2S-SMAD2,3:SMAD4
Evidence (PubMed): 10199400, 11427533
Follows, from another pathway: The SMAD2/3:SMAD4 complex transfers to the nucleus (in SMAD2/SMAD3:SMAD4 heterotrimer regulates transcription)

(18) ATP1B4 binds SNW1
Reaction: Homologues of SNW1 [nucleoplasm] + ATP1B4 [nuclear envelope] -> ATP1B4:SNW1 [nucleoplasm]
Where:
  Homologues of SNW1 = any of SNW1, A0A8I3NNX8
  ATP1B4:SNW1 = complex of Homologues of SNW1, ATP1B4
Evidence (PubMed): 17592128

(19) SKI/SKIL binds SMAD complex, suppressing TGF-beta signaling
Reaction: SKI/SKIL + NCOR1, NCOR2 + p-2S-SMAD2,3:SMAD4 -> p-2S-SMAD2,3:SMAD4:SKI/SKIL:NCOR
Compartment: nucleoplasm
Where:
  NCOR1, NCOR2 = any of NCOR1, NCOR2
  p-2S-SMAD2,3:SMAD4:SKI/SKIL:NCOR = complex of SKI/SKIL, NCOR1, NCOR2, p-2S-SMAD2,3:SMAD4
Evidence (PubMed): 10549282, 10531062, 10535941, 11389444, 10485843
Follows, from another pathway: The SMAD2/3:SMAD4 complex transfers to the nucleus (in SMAD2/SMAD3:SMAD4 heterotrimer regulates transcription)

Members (26): A0A8I3NNX8, A0A8I3NUE4, A0A8I3PFZ3, ATP1B4, HDAC1, LOC119876769, LOC119877796, MAPK1, MAPK3, Madh3, NCOR1, NCOR2, NEDD4L, PARP1, PPM1A, RPS27A, SKI, SKIL, SMAD2, SMAD4, SMURF2, SNW1, TGIF2, TRIM33, UBA52, UBE2D3